Isopentenyl diphosphate biosynthesis via DXP pathway in Psittacicella melopsittaci

Class: Isoprenoid biosynthesis. Proteins placed by automatic annotation (unreviewed entries).

Sub-pathway: isopentenyl diphosphate from 1-deoxy-D-xylulose 5-phosphate
Step 1 of 6: 1-deoxy-D-xylulose-5-phosphate reductoisomerase (EC 1.1.1.267). Genes: dxr (CJP74_02800, A0A3A1Y6D6)
  2-C-methyl-D-erythritol 4-phosphate + NADP(+) = 1-deoxy-D-xylulose 5-phosphate + NADPH + H(+) [RHEA:13717]
Step 4 of 6: 2-C-methyl-D-erythritol 2,4-cyclodiphosphate synthase (EC 4.6.1.12). Genes: ispF (CJP74_04160, A0A3A1Y5N6)
  4-CDP-2-C-methyl-D-erythritol 2-phosphate = 2-C-methyl-D-erythritol 2,4-cyclic diphosphate + CMP [RHEA:23864]
Step 5 of 6: (E)-4-hydroxy-3-methylbut-2-enyl-diphosphate synthase (flavodoxin) (EC 1.17.7.3). Genes: ispG (CJP74_02425, A0A3A1Y715)
  (2E)-4-hydroxy-3-methylbut-2-enyl diphosphate + oxidized [flavodoxin] + H2O + 2 H(+) = 2-C-methyl-D-erythritol 2,4-cyclic diphosphate + reduced [flavodoxin] [RHEA:43604]
Step 6 of 6: 4-hydroxy-3-methylbut-2-enyl diphosphate reductase (EC 1.17.7.4). Genes: ispH (CJP74_05110, A0A3A1Y4K1)
  dimethylallyl diphosphate + 2 oxidized [2Fe-2S]-[ferredoxin] + H2O = (2E)-4-hydroxy-3-methylbut-2-enyl diphosphate + 2 reduced [2Fe-2S]-[ferredoxin] + 2 H(+) [RHEA:24825]
  isopentenyl diphosphate + 2 oxidized [2Fe-2S]-[ferredoxin] + H2O = (2E)-4-hydroxy-3-methylbut-2-enyl diphosphate + 2 reduced [2Fe-2S]-[ferredoxin] + 2 H(+) [RHEA:24488]
